Organism: Amborella trichopoda
Source: MapMan bin assignment (PLAZA 5.0)

Genes assigned to this bin (1):
- ATR0626G229

MapMan bin: DNA damage response > homologous recombination repair (HR) > Smc5-Smc6 complex > NSE2-SMC5-SMC6 subcomplex > component SMC5
Identifier: 14.3.6.1.1
Parent bin: DNA damage response > homologous recombination repair (HR) > Smc5-Smc6 complex > NSE2-SMC5-SMC6 subcomplex
